Fatty acid beta-oxidation in Lophotis ruficrista

Class: Lipid metabolism. Proteins placed by automatic annotation (unreviewed entries).

Member: carnitine O-palmitoyltransferase (EC 2.3.1.21). Genes: Cpt1a (LOPRUF_R02084, A0A7K8JP27)
  (R)-carnitine + hexadecanoyl-CoA = O-hexadecanoyl-(R)-carnitine + CoA [RHEA:12661]
Member: carnitine O-palmitoyltransferase (EC 2.3.1.21); carnitine O-octanoyltransferase (EC 2.3.1.137). Genes: Cpt2 (LOPRUF_R02184, A0A7K8JXZ6)
  (R)-carnitine + hexadecanoyl-CoA = O-hexadecanoyl-(R)-carnitine + CoA [RHEA:12661]
  octanoyl-CoA + (R)-carnitine = O-octanoyl-(R)-carnitine + CoA [RHEA:17177]
  4,8-dimethylnonanoyl-CoA + (R)-carnitine = O-4,8-dimethylnonanoyl-(R)-carnitine + CoA [RHEA:44860]
  decanoyl-CoA + (R)-carnitine = O-decanoyl-(R)-carnitine + CoA [RHEA:44828]
  (R)-carnitine + octadecanoyl-CoA = O-octadecanoyl-(R)-carnitine + CoA [RHEA:44840]
  eicosanoyl-CoA + (R)-carnitine = O-eicosanoyl-(R)-carnitine + CoA [RHEA:44844]
  tetradecanoyl-CoA + (R)-carnitine = O-tetradecanoyl-(R)-carnitine + CoA [RHEA:44832]
  (5Z)-tetradecenoyl-CoA + (R)-carnitine = O-(5Z)-tetradecenoyl-(R)-carnitine + CoA [RHEA:44852]
  (9Z)-tetradecenoyl-CoA + (R)-carnitine = O-(9Z)-tetradecenoyl-(R)-carnitine + CoA [RHEA:44848]
  (R)-carnitine + (9Z)-octadecenoyl-CoA = O-(9Z)-octadecenoyl-(R)-carnitine + CoA [RHEA:44856]
  dodecanoyl-CoA + (R)-carnitine = O-dodecanoyl-R-carnitine + CoA [RHEA:40279]
Member: enoyl-CoA hydratase (EC 4.2.1.17); long-chain-3-hydroxyacyl-CoA dehydrogenase (EC 1.1.1.211). Genes: Hadha (LOPRUF_R02977, A0A7K8KPZ1)
  a (3S)-3-hydroxyacyl-CoA = a (2E)-enoyl-CoA + H2O [RHEA:16105]
  a 4-saturated-(3S)-3-hydroxyacyl-CoA = a (3E)-enoyl-CoA + H2O [RHEA:20724]
  (3S)-hydroxyhexadecanoyl-CoA + NAD(+) = 3-oxohexadecanoyl-CoA + NADH + H(+) [RHEA:31159]
  (3S)-hydroxydecanoyl-CoA + NAD(+) = 3-oxodecanoyl-CoA + NADH + H(+) [RHEA:31187]
  (3S)-hydroxyoctanoyl-CoA + NAD(+) = 3-oxooctanoyl-CoA + NADH + H(+) [RHEA:31195]
  (3S)-hydroxyhexadecanoyl-CoA = (2E)-hexadecenoyl-CoA + H2O [RHEA:31163]
  (3S)-hydroxytetradecanoyl-CoA + NAD(+) = 3-oxotetradecanoyl-CoA + NADH + H(+) [RHEA:31167]
  (3S)-hydroxyoctanoyl-CoA = (2E)-octenoyl-CoA + H2O [RHEA:31199]
  (3S)-3-hydroxydodecanoyl-CoA = (2E)-dodecenoyl-CoA + H2O [RHEA:31075]
  (3S)-3-hydroxydodecanoyl-CoA + NAD(+) = 3-oxododecanoyl-CoA + NADH + H(+) [RHEA:31179]
  1'-[1,2-di-(9Z,12Z-octadecadienoyl)-sn-glycero-3-phospho]-3'-[1-(9Z,12Z-octadecadienoyl)-sn-glycero-3-phospho]-glycerol + (9Z)-octadecenoyl-CoA = 1'-[1,2-di-(9Z,12Z-octadecadienoyl)-sn-glycero-3-phospho]-3'-[1-(9Z,12Z-octadecadienoyl)-2-(9Z-octadecenoyl)-sn-glycero-3-phospho]-glycerol + CoA [RHEA:43676]
  a long-chain (3S)-3-hydroxy fatty acyl-CoA + NAD(+) = a long-chain 3-oxo-fatty acyl-CoA + NADH + H(+) [RHEA:52656]
  1'-[1,2-di-(9Z,12Z-octadecadienoyl)-sn-glycero-3-phospho]-3'-[1-(9Z,12Z-octadecadienoyl)-sn-glycero-3-phospho]-glycerol + hexadecanoyl-CoA = 1'-[1,2-di-(9Z,12Z-octadecadienoyl)-sn-glycero-3-phospho]-3'-[1-(9Z,12Z-octadecadienoyl)-2-hexadecanoyl-sn-glycero-3-phospho]-glycerol + CoA [RHEA:43680]
  1'-[1,2-di-(9Z,12Z-octadecadienoyl)-sn-glycero-3-phospho]-3'-[1-(9Z,12Z-octadecadienoyl)-sn-glycero-3-phospho]-glycerol + (9Z,12Z)-octadecadienoyl-CoA = 1',3'-bis-[1,2-di-(9Z,12Z-octadecadienoyl)-sn-glycero-3-phospho]-glycerol + CoA [RHEA:43672]
Member: carnitine O-octanoyltransferase (EC 2.3.1.137). Genes: Crot (LOPRUF_R04909, A0A7K8JK23)
  octanoyl-CoA + (R)-carnitine = O-octanoyl-(R)-carnitine + CoA [RHEA:17177]
  4,8-dimethylnonanoyl-CoA + (R)-carnitine = O-4,8-dimethylnonanoyl-(R)-carnitine + CoA [RHEA:44860]
